Organism: Vigna angularis
Source: PlantRegMap
Method: promoter motif matches that lie in conserved elements or pass the FunTFBS conservation filter

Targets with a functional binding site (FunTFBS) (371):
Vang0002ss01250, Vang0004ss00960, Vang0005s01120, Vang0005s01910, Vang0010ss00820, Vang0010ss01000, Vang0010ss01300, Vang0010ss01510, Vang0010ss01660, Vang0010ss01840, Vang0010ss02090, Vang0011ss00240, Vang0013ss00100, Vang0013ss00740, Vang0013ss01090, Vang0016ss00360, Vang0021ss00670, Vang0021ss01750, Vang0021ss01790, Vang0021ss02140, Vang0021ss02710, Vang0022ss00960, Vang0022ss01230, Vang0022ss01320, Vang0022ss02480,
Vang0022ss02790, Vang0022ss04490, Vang0022ss04590, Vang0026ss00040, Vang0026ss00100, Vang0026ss00180, Vang0027ss00610, Vang0029ss00200, Vang0029ss00250, Vang0029ss00460, Vang0032ss00820, Vang0032ss02220, Vang0032ss02410, Vang0033ss00140, Vang0033ss01410, Vang0039ss00660, Vang0039ss00910, Vang0041s00350, Vang0041ss00290, Vang0041ss00640, Vang0045ss00310, Vang0045ss00630, Vang0051s00260, Vang0051s00370, Vang0057ss00480,
Vang0057ss01190, Vang0057ss01480, Vang0057ss01590, Vang0058ss00060, Vang0058ss00140, Vang0062ss00360, Vang0062ss00490, Vang0062ss00720, Vang0063ss00530, Vang0066ss00130, Vang0066ss00180, Vang0069ss00390, Vang0069ss00440, Vang0069ss00670, Vang0069ss01250, Vang0069ss01270, Vang0069ss01450, Vang0069ss01670, Vang0069ss02020, Vang0070s00490, Vang0071ss00640, Vang0082s00180, Vang0084s00110, Vang0090s00050, Vang0090s00080,
Vang0090s00210, Vang0090s00250, Vang0109s00390, Vang0112s00240, Vang0112s00300, Vang0121s00280, Vang0134s00290, Vang0143s00020, Vang0159s00090, Vang0172s00350, Vang0176s00050, Vang0176s00280, Vang0182s00370, Vang0182s00390, Vang0184s00230, Vang0190s00220, Vang01g00490, Vang01g00540, Vang01g01860, Vang01g02990, Vang01g04360, Vang01g05380, Vang01g05900, Vang01g06180, Vang01g06310,
Vang01g06770, Vang01g07310, Vang01g10970, Vang01g13700, Vang01g15710, Vang01g16730, Vang01g17450, Vang01g17630, Vang01g18130, Vang01g18170, Vang01g18810, Vang0203s00140, Vang0204s00060, Vang0204s00080, Vang0205s00220, Vang0206s00010, Vang0206s00310, Vang0221s00010, Vang0228s00290, Vang0228s00310, Vang0238s00170, Vang0254s00240, Vang0256s00170, Vang0259s00030, Vang0260s00230,
Vang0260s00260, Vang0263s00020, Vang0268s00140, Vang0295s00160, Vang02g01050, Vang02g02770, Vang02g03590, Vang02g03660, Vang02g03690, Vang02g03870, Vang02g04040, Vang02g05270, Vang02g05370, Vang02g06200, Vang02g07830, Vang02g10190, Vang02g12130, Vang02g12300, Vang02g12410, Vang02g12700, Vang02g13490, Vang02g13750, Vang02g15050, Vang0304s00120, Vang0304s00220,
Vang0309s00300, Vang0319s00040, Vang0326s00020, Vang0349s00210, Vang0361s00110, Vang0363s00150, Vang0364s00010, Vang0372s00160, Vang03g01500, Vang03g02060, Vang03g02250, Vang03g03520, Vang03g03760, Vang03g03900, Vang03g05430, Vang03g05530, Vang03g06130, Vang03g06390, Vang03g07260, Vang03g07980, Vang03g08680, Vang03g08850, Vang03g09660, Vang03g09700, Vang03g09780,
Vang03g11280, Vang03g12170, Vang03g12920, Vang03g14810, Vang03g15060, Vang03g15490, Vang03g16590, Vang03g17610, Vang03g18030, Vang0412s00050, Vang0452s00100, Vang0477s00090, Vang04g00290, Vang04g01330, Vang04g01650, Vang04g04840, Vang04g05150, Vang04g05780, Vang04g06500, Vang04g06600, Vang04g08090, Vang04g09770, Vang04g10020, Vang04g10430, Vang04g10890,
Vang04g12920, Vang04g14010, Vang04g15880, Vang04g16240, Vang04g16850, Vang04g17060, Vang04g17220, Vang0523s00020, Vang0524s00010, Vang0595s00040, Vang05g00150, Vang05g00390, Vang05g00820, Vang05g01000, Vang05g01430, Vang05g01500, Vang05g04040, Vang05g04460, Vang05g06180, Vang05g06590, Vang05g07190, Vang05g07380, Vang05g07850, Vang05g08370, Vang05g08860,
Vang05g09970, Vang05g10000, Vang05g10440, Vang0603s00050, Vang0613s00010, Vang0613s00040, Vang0640s00030, Vang06g00140, Vang06g00230, Vang06g00520, Vang06g00920, Vang06g01270, Vang06g01560, Vang06g03450, Vang06g03560, Vang06g03980, Vang06g04760, Vang06g04840, Vang06g06510, Vang06g06520, Vang06g07200, Vang06g07290, Vang06g07590, Vang06g07980, Vang06g08450,
Vang06g09050, Vang06g09080, Vang06g09470, Vang06g09550, Vang06g09620, Vang06g09640, Vang06g10580, Vang06g10870, Vang06g10890, Vang06g11120, Vang06g12050, Vang06g12210, Vang06g14030, Vang06g15640, Vang06g16170, Vang06g16830, Vang06g16930, Vang06g16950, Vang06g17080, Vang06g17340, Vang06g17980, Vang06g19160, Vang06g19420, Vang06g21030, Vang06g21080,
Vang06g21890, Vang06g22600, Vang06g24030, Vang06g24360, Vang06g24560, Vang06g24710, Vang06g25020, Vang0764s00060, Vang07g01810, Vang07g02080, Vang07g02100, Vang07g03230, Vang07g04420, Vang07g05060, Vang07g05110, Vang07g05870, Vang0815s00010, Vang0824s00010, Vang0833s00010, Vang08g00010, Vang08g00210, Vang08g01170, Vang08g02050, Vang08g02520, Vang08g03680,
Vang08g05010, Vang08g05380, Vang08g05480, Vang0930s00020, Vang0990s00010, Vang09g00740, Vang09g02050, Vang09g02750, Vang09g03350, Vang09g03410, Vang09g03860, Vang09g04950, Vang09g04990, Vang09g05840, Vang09g06280, Vang09g06330, Vang09g06940, Vang09g07650, Vang09g07730, Vang09g08250, Vang09g08430, Vang09g08690, Vang09g08860, Vang1040s00010, Vang10g00480,
Vang10g01190, Vang10g02420, Vang10g02560, Vang10g03240, Vang10g03280, Vang10g03570, Vang10g05080, Vang10g05330, Vang10g05650, Vang10g06140, Vang10g06570, Vang11g01030, Vang11g01340, Vang11g02130, Vang11g02180, Vang11g02940, Vang11g03090, Vang11g04090, Vang11g04240, Vang11g05190, Vang11g06360, Vang11g06510, Vang11g07900, Vang11g08290, Vang11g08670,
Vang11g08750, Vang11g08840, Vang11g09000, Vang11g09580, Vang11g09800, Vang11g11230, Vang11g11950, Vang11g13070, Vang11g13310, Vang11g13630, Vang11g14160, Vang11g14670, Vang11g14990, Vang11g15260, Vang11g15520, Vang11g16230, Vang11g17570, Vang11g17840, Vang11g18890, Vang1236s00010, Vang1303s00010

Targets with a motif in a conserved element (949):
Vang0002ss00290, Vang0002ss00310, Vang0002ss00320, Vang0002ss01100, Vang0002ss01160, Vang0002ss01240, Vang0002ss01740, Vang0002ss01990, Vang0004ss00180, Vang0004ss00760, Vang0005s00190, Vang0005s01540, Vang0005s01620, Vang0005s01920, Vang0005s01950, Vang0010ss00160, Vang0010ss00310, Vang0010ss00480, Vang0010ss00890, Vang0010ss01230, Vang0010ss01380, Vang0010ss01450, Vang0010ss01670, Vang0010ss01810, Vang0010ss01970,
Vang0010ss02040, Vang0010ss02080, Vang0010ss02100, Vang0010ss02280, Vang0010ss02610, Vang0010ss02700, Vang0010ss02740, Vang0011ss00110, Vang0011ss00230, Vang0013ss00290, Vang0013ss00680, Vang0013ss01120, Vang0016ss00330, Vang0017s00020, Vang0017s00070, Vang0017s00590, Vang0017s00890, Vang0017s01070, Vang0021ss00060, Vang0021ss00230, Vang0021ss00430, Vang0021ss00510, Vang0021ss00630, Vang0021ss01810, Vang0021ss01850,
Vang0021ss01970, Vang0021ss02100, Vang0021ss02150, Vang0021ss02160, Vang0021ss02690, Vang0021ss02760, Vang0022ss00860, Vang0022ss02460, Vang0022ss02680, Vang0022ss02730, Vang0022ss02740, Vang0022ss03140, Vang0022ss04330, Vang0022ss04410, Vang0026ss00070, Vang0026ss00340, Vang0027ss00760, Vang0027ss00960, Vang0029ss00760, Vang0032ss00190, Vang0032ss01180, Vang0032ss01430, Vang0032ss01480, Vang0032ss01700, Vang0032ss01710,
Vang0032ss01810, Vang0032ss02180, Vang0032ss02240, Vang0032ss02300, Vang0032ss02430, Vang0033ss00480, Vang0033ss01050, Vang0033ss01390, Vang0033ss01490, Vang0033ss01660, Vang0033ss01800, Vang0038s00590, Vang0038s00600, Vang0038s00620, Vang0039ss01000, Vang0039ss01660, Vang0039ss01750, Vang0041s00280, Vang0041ss00430, Vang0041ss00550, Vang0045ss00480, Vang0045ss00750, Vang0045ss00800, Vang0045ss00830, Vang0045ss01320,
Vang0045ss01350, Vang0051s00050, Vang0051s00400, Vang0052ss00220, Vang0057s00060, Vang0057s00240, Vang0057s00270, Vang0057s00320, Vang0057ss00340, Vang0057ss00670, Vang0057ss00760, Vang0057ss01070, Vang0057ss01570, Vang0057ss01910, Vang0057ss02020, Vang0058ss00130, Vang0058ss00510, Vang0058ss00680, Vang0058ss00700, Vang0062ss00130, Vang0062ss00170, Vang0062ss00230, Vang0063ss00300, Vang0063ss00640, Vang0063ss00740,
Vang0065s00250, Vang0065ss00050, Vang0065ss00290, Vang0069ss00190, Vang0069ss01040, Vang0069ss01070, Vang0069ss01200, Vang0069ss01240, Vang0069ss01490, Vang0069ss01650, Vang0069ss01790, Vang0071ss00050, Vang0071ss00160, Vang0071ss00430, Vang0071ss00450, Vang0071ss00560, Vang0071ss00610, Vang0071ss00800, Vang0071ss00880, Vang0071ss00960, Vang0076s00020, Vang0076s00130, Vang0076s00190, Vang0076s00280, Vang0082s00240,
Vang0082s00410, Vang0082s00620, Vang0084s00040, Vang0084s00290, Vang0084s00440, Vang0087s00200, Vang0087s00250, Vang0090s00530, Vang0090s00540, Vang0103s00090, Vang0103s00200, Vang0103s00380, Vang0103s00390, Vang0109s00590, Vang0110s00300, Vang0114s00050, Vang0121s00140, Vang0121s00320, Vang0121s00760, Vang0134s00520, Vang0137s00180, Vang0145s00480, Vang0145s00490, Vang0145s00630, Vang0145s00760,
Vang0148s00050, Vang0148s00160, Vang0149s00090, Vang0149s00180, Vang0156s00440, Vang0159s00580, Vang0159s00600, Vang0162s00010, Vang0164s00320, Vang0164s00420, Vang0171s00100, Vang0172s00330, Vang0172s00380, Vang0172s00520, Vang0173s00220, Vang0174s00120, Vang0174s00430, Vang0176s00290, Vang0179s00020, Vang0182s00210, Vang0182s00610, Vang0183s00100, Vang0184s00120, Vang0184s00190, Vang0190s00200,
Vang0190s00270, Vang0190s00340, Vang0191s00150, Vang0197s00150, Vang0198s00080, Vang0198s00150, Vang01g01000, Vang01g01100, Vang01g01340, Vang01g01380, Vang01g02280, Vang01g02330, Vang01g03150, Vang01g03200, Vang01g03270, Vang01g03880, Vang01g04450, Vang01g04500, Vang01g04730, Vang01g05810, Vang01g05940, Vang01g05980, Vang01g06730, Vang01g06940, Vang01g07270,
Vang01g07460, Vang01g07760, Vang01g08070, Vang01g08300, Vang01g08650, Vang01g08720, Vang01g09350, Vang01g10810, Vang01g11410, Vang01g12050, Vang01g12160, Vang01g12190, Vang01g12770, Vang01g13290, Vang01g13410, Vang01g13920, Vang01g14690, Vang01g16270, Vang01g17140, Vang01g17990, Vang01g18110, Vang01g18280, Vang01g18390, Vang01g18480, Vang01g18590,
Vang01g18830, Vang01g18840, Vang01g18960, Vang01g19010, Vang0203s00290, Vang0204s00030, Vang0204s00380, Vang0205s00060, Vang0206s00350, Vang0217s00190, Vang0221s00250, Vang0228s00220, Vang0228s00300, Vang0229s00040, Vang0238s00100, Vang0238s00120, Vang0238s00250, Vang0238s00280, Vang0248s00170, Vang0254s00300, Vang0259s00170, Vang0260s00250, Vang0268s00040, Vang0268s00410, Vang0268s00430,
Vang0272s00010, Vang0273s00040, Vang0273s00080, Vang0273s00230, Vang0278s00130, Vang0279s00040, Vang0291s00150, Vang0293s00110, Vang02g00070, Vang02g00220, Vang02g00290, Vang02g00360, Vang02g00920, Vang02g01100, Vang02g01130, Vang02g01430, Vang02g01580, Vang02g01700, Vang02g01780, Vang02g02010, Vang02g02180, Vang02g02500, Vang02g02830, Vang02g02860, Vang02g03210,
Vang02g03380, Vang02g03730, Vang02g04020, Vang02g04110, Vang02g04120, Vang02g04870, Vang02g05070, Vang02g05650, Vang02g05850, Vang02g06670, Vang02g07850, Vang02g07900, Vang02g08020, Vang02g08040, Vang02g08190, Vang02g08460, Vang02g08580, Vang02g08950, Vang02g09660, Vang02g10040, Vang02g10220, Vang02g10400, Vang02g11040, Vang02g13000, Vang02g13420,
Vang02g13450, Vang02g13460, Vang02g13500, Vang02g13630, Vang02g13740, Vang02g14230, Vang02g14440, Vang02g14910, Vang02g15220, Vang02g15370, Vang02g15390, Vang02g15440, Vang02g15650, Vang0300s00160, Vang0308s00120, Vang0309s00230, Vang0318s00070, Vang0326s00070, Vang0326s00100, Vang0326s00120, Vang0333s00090, Vang0345s00180, Vang0364s00080, Vang0370s00070, Vang0372s00200,
Vang0376s00190, Vang0387s00070, Vang0387s00360, Vang0394s00050, Vang03g00020, Vang03g00060, Vang03g00240, Vang03g00280, Vang03g00530, Vang03g00550, Vang03g00660, Vang03g00790, Vang03g00840, Vang03g01160, Vang03g01530, Vang03g01620, Vang03g01790, Vang03g02080, Vang03g02200, Vang03g02310, Vang03g02400, Vang03g02410, Vang03g02730, Vang03g02740, Vang03g03010,
Vang03g03130, Vang03g03280, Vang03g03490, Vang03g03700, Vang03g03750, Vang03g04310, Vang03g04950, Vang03g05300, Vang03g05320, Vang03g05550, Vang03g06400, Vang03g06580, Vang03g06640, Vang03g06780, Vang03g06820, Vang03g06850, Vang03g07250, Vang03g07370, Vang03g07430, Vang03g08380, Vang03g08530, Vang03g08650, Vang03g08690, Vang03g09330, Vang03g09540,
Vang03g09910, Vang03g09990, Vang03g10340, Vang03g10370, Vang03g10570, Vang03g10610, Vang03g11160, Vang03g11330, Vang03g11750, Vang03g12560, Vang03g12750, Vang03g12840, Vang03g12890, Vang03g13460, Vang03g13940, Vang03g14390, Vang03g14530, Vang03g14830, Vang03g14840, Vang03g14860, Vang03g16260, Vang03g16440, Vang03g16560, Vang03g17670, Vang03g17840,
Vang0411s00100, Vang0424s00040, Vang0438s00010, Vang0439s00070, Vang0449s00030, Vang0450s00010, Vang0453s00120, Vang0454s00070, Vang0460s00080, Vang0471s00130, Vang0472s00070, Vang0477s00110, Vang0481s00070, Vang0483s00070, Vang0490s00190, Vang0492s00010, Vang0492s00110, Vang04g00020, Vang04g00210, Vang04g00560, Vang04g00820, Vang04g00950, Vang04g01090, Vang04g01370, Vang04g01390,
Vang04g01470, Vang04g01480, Vang04g01730, Vang04g01740, Vang04g01850, Vang04g01930, Vang04g02240, Vang04g02400, Vang04g02790, Vang04g02990, Vang04g03020, Vang04g03080, Vang04g03880, Vang04g03950, Vang04g04630, Vang04g04710, Vang04g04990, Vang04g05010, Vang04g05300, Vang04g05430, Vang04g05450, Vang04g05470, Vang04g05560, Vang04g05590, Vang04g05620,
Vang04g05640, Vang04g05820, Vang04g06060, Vang04g06080, Vang04g06170, Vang04g06190, Vang04g06260, Vang04g06340, Vang04g06400, Vang04g06820, Vang04g06860, Vang04g06870, Vang04g07170, Vang04g07360, Vang04g07990, Vang04g08830, Vang04g09180, Vang04g10270, Vang04g10310, Vang04g11660, Vang04g12030, Vang04g12810, Vang04g12870, Vang04g12890, Vang04g12930,
Vang04g12960, Vang04g13180, Vang04g13290, Vang04g13520, Vang04g13580, Vang04g13910, Vang04g13950, Vang04g14130, Vang04g14170, Vang04g14510, Vang04g14530, Vang04g14880, Vang04g15060, Vang04g15070, Vang04g15190, Vang04g15310, Vang04g15610, Vang04g15920, Vang04g15970, Vang04g16040, Vang04g16440, Vang04g16610, Vang04g16720, Vang04g16950, Vang04g17650,
Vang0537s00020, Vang0537s00040, Vang0537s00070, Vang0538s00050, Vang0548s00060, Vang0571s00040, Vang0571s00050, Vang0575s00010, Vang0575s00110, Vang0581s00060, Vang0588s00030, Vang0599s00040, Vang05g00760, Vang05g01270, Vang05g01320, Vang05g01410, Vang05g01460, Vang05g02020, Vang05g02390, Vang05g02490, Vang05g02570, Vang05g02640, Vang05g02860, Vang05g03200, Vang05g03350,
Vang05g03420, Vang05g03460, Vang05g03900, Vang05g04160, Vang05g04420, Vang05g04470, Vang05g04560, Vang05g04660, Vang05g04740, Vang05g04810, Vang05g05210, Vang05g05250, Vang05g05280, Vang05g05480, Vang05g05690, Vang05g05810, Vang05g05850, Vang05g05940, Vang05g06050, Vang05g06220, Vang05g06260, Vang05g06340, Vang05g06350, Vang05g06520, Vang05g06550,
Vang05g06600, Vang05g06880, Vang05g06950, Vang05g07210, Vang05g07340, Vang05g07420, Vang05g07560, Vang05g07730, Vang05g07800, Vang05g07880, Vang05g07960, Vang05g08160, Vang05g08190, Vang05g08290, Vang05g08380, Vang05g08720, Vang05g08740, Vang05g08960, Vang05g09240, Vang05g09330, Vang05g09390, Vang05g09990, Vang05g10220, Vang05g10380, Vang05g10530,
Vang05g10670, Vang05g10750, Vang0615s00090, Vang0623s00080, Vang0626s00080, Vang0626s00090, Vang0636s00060, Vang0642s00050, Vang0652s00030, Vang0658s00030, Vang0661s00030, Vang0669s00040, Vang0678s00050, Vang0684s00010, Vang0684s00050, Vang0692s00050, Vang06g00150, Vang06g00440, Vang06g00630, Vang06g00780, Vang06g00810, Vang06g01140, Vang06g01230, Vang06g01350, Vang06g01380,
Vang06g01410, Vang06g01590, Vang06g01780, Vang06g01990, Vang06g02170, Vang06g02200, Vang06g02250, Vang06g02960, Vang06g03110, Vang06g03390, Vang06g03400, Vang06g03710, Vang06g04410, Vang06g04470, Vang06g05060, Vang06g05320, Vang06g05330, Vang06g05340, Vang06g05400, Vang06g05460, Vang06g05470, Vang06g05520, Vang06g05540, Vang06g05890, Vang06g06210,
Vang06g06320, Vang06g06350, Vang06g06740, Vang06g06890, Vang06g06900, Vang06g06950, Vang06g06990, Vang06g07090, Vang06g07340, Vang06g07460, Vang06g07490, Vang06g07850, Vang06g07870, Vang06g07930, Vang06g08040, Vang06g08170, Vang06g08520, Vang06g08770, Vang06g08780, Vang06g08820, Vang06g08920, Vang06g09060, Vang06g09120, Vang06g09370, Vang06g09720,
Vang06g09840, Vang06g09870, Vang06g10070, Vang06g10120, Vang06g10190, Vang06g10290, Vang06g10440, Vang06g10590, Vang06g10650, Vang06g10700, Vang06g10740, Vang06g10750, Vang06g10880, Vang06g11510, Vang06g11600, Vang06g11960, Vang06g12100, Vang06g12140, Vang06g12150, Vang06g12410, Vang06g12510, Vang06g12750, Vang06g13380, Vang06g14320, Vang06g14420,
Vang06g14550, Vang06g14730, Vang06g14740, Vang06g14940, Vang06g15590, Vang06g15710, Vang06g15970, Vang06g16050, Vang06g16420, Vang06g16850, Vang06g16870, Vang06g17220, Vang06g18030, Vang06g18620, Vang06g19140, Vang06g19320, Vang06g19410, Vang06g19610, Vang06g20530, Vang06g20580, Vang06g21110, Vang06g21380, Vang06g21630, Vang06g21710, Vang06g21740,
Vang06g21800, Vang06g22010, Vang06g22200, Vang06g22230, Vang06g23160, Vang06g23810, Vang06g24100, Vang06g24530, Vang06g24940, Vang06g24950, Vang06g25190, Vang06g25340, Vang06g25850, Vang0710s00060, Vang0710s00070, Vang0711s00010, Vang0716s00050, Vang0720s00010, Vang0731s00010, Vang0751s00050, Vang0754s00040, Vang0764s00020, Vang0764s00030, Vang0774s00080, Vang0786s00050,
Vang0796s00050, Vang07g00290, Vang07g01090, Vang07g01160, Vang07g01290, Vang07g01410, Vang07g01790, Vang07g01940, Vang07g02760, Vang07g03010, Vang07g03820, Vang07g03900, Vang07g03990, Vang07g04300, Vang07g04400, Vang07g04560, Vang07g04790, Vang07g04820, Vang07g04990, Vang07g05150, Vang07g05580, Vang07g05610, Vang07g06130, Vang07g06160, Vang07g06400,
Vang07g06500, Vang07g07170, Vang07g07200, Vang07g07270, Vang07g07880, Vang07g08340, Vang0847s00030, Vang0864s00050, Vang0868s00050, Vang0878s00010, Vang0885s00050, Vang0897s00050, Vang08g00050, Vang08g00170, Vang08g00370, Vang08g00380, Vang08g00800, Vang08g00810, Vang08g00820, Vang08g00870, Vang08g03000, Vang08g03740, Vang08g04650, Vang08g04900, Vang08g05150,
Vang08g05530, Vang08g06420, Vang08g06450, Vang08g06490, Vang08g06770, Vang0900s00020, Vang0907s00030, Vang0922s00050, Vang0927s00010, Vang0927s00030, Vang0961s00010, Vang0961s00020, Vang0966s00010, Vang0993s00020, Vang09g00820, Vang09g00960, Vang09g01140, Vang09g01420, Vang09g01440, Vang09g01460, Vang09g01560, Vang09g01650, Vang09g01780, Vang09g02360, Vang09g02620,
Vang09g03660, Vang09g03790, Vang09g03940, Vang09g05070, Vang09g05400, Vang09g05780, Vang09g06000, Vang09g08300, Vang09g08530, Vang10g00080, Vang10g00160, Vang10g00260, Vang10g00300, Vang10g01130, Vang10g01220, Vang10g01400, Vang10g01510, Vang10g01750, Vang10g01920, Vang10g01930, Vang10g01990, Vang10g02230, Vang10g02410, Vang10g03160, Vang10g03360,
Vang10g03470, Vang10g03830, Vang10g03890, Vang10g04020, Vang10g04420, Vang10g04450, Vang10g04720, Vang10g04840, Vang10g05110, Vang10g05470, Vang10g05820, Vang10g05890, Vang10g06720, Vang10g06820, Vang10g06840, Vang10g06890, Vang10g06960, Vang11g00020, Vang11g00130, Vang11g01050, Vang11g01240, Vang11g03190, Vang11g03600, Vang11g03720, Vang11g04420,
Vang11g04550, Vang11g04590, Vang11g04740, Vang11g04800, Vang11g05010, Vang11g05520, Vang11g05920, Vang11g06000, Vang11g06390, Vang11g06440, Vang11g06560, Vang11g06630, Vang11g06800, Vang11g06810, Vang11g07040, Vang11g07060, Vang11g07360, Vang11g07430, Vang11g08100, Vang11g08370, Vang11g08470, Vang11g09240, Vang11g09370, Vang11g09390, Vang11g09590,
Vang11g09680, Vang11g09730, Vang11g09860, Vang11g10110, Vang11g10520, Vang11g10670, Vang11g10810, Vang11g11140, Vang11g11160, Vang11g11260, Vang11g11310, Vang11g11630, Vang11g11660, Vang11g11800, Vang11g11810, Vang11g11940, Vang11g12330, Vang11g13500, Vang11g13510, Vang11g13650, Vang11g13900, Vang11g14080, Vang11g14120, Vang11g14280, Vang11g14310,
Vang11g14320, Vang11g14620, Vang11g14820, Vang11g14860, Vang11g14920, Vang11g14950, Vang11g15340, Vang11g15400, Vang11g15550, Vang11g15660, Vang11g15710, Vang11g15720, Vang11g15830, Vang11g16300, Vang11g16360, Vang11g17410, Vang11g18130, Vang11g18230, Vang11g18400, Vang11g18770, Vang11g18860, Vang11g18980, Vang1210s00010, Vang1384s00010

Regulon: Vang05g02710 targets
